Glyoxylate cycle in Paracoccus solventivorans

Class: Carbohydrate metabolism. Proteins placed by automatic annotation (unreviewed entries).

Sub-pathway: (S)-malate from isocitrate
Step 2 of 2: malate synthase (EC 2.3.3.9). Genes: glcB (SAMN05444389_110115, A0A1M7J5I9)
  glyoxylate + acetyl-CoA + H2O = (S)-malate + CoA + H(+) [RHEA:18181]
